A KEGG organism pathway
Organism: Baekduia sp. Peel2402
The steps and any description are KEGG's general ones. This genome's genes are matched to them by orthology.
Only part of this genome's gene assignments is listed here.

## Reactions
  L-Methionine => S-Adenosyl-L-methionine. Orthophosphate + Diphosphate + S-Adenosyl-L-methionine <=> ATP + L-Methionine + H2O (R00177, EC 2.5.1.6). Catalysed by S-adenosylmethionine synthetase: metK (ACT01A_04705).
  Tetrahydrofolate <=> 5,10-Methylenetetrahydrofolate. [Protein]-S8-aminomethyldihydrolipoyllysine + Tetrahydrofolate <=> Dihydrolipoylprotein + 5,10-Methylenetetrahydrofolate + Ammonia (R04125, EC 2.1.2.10). Catalysed by glycine cleavage system T protein (aminomethyltransferase): gcvT (ACT01A_04825).
  5,10-Methenyltetrahydrofolate => Folinic acid. Folinic acid <=> 5,10-Methenyltetrahydrofolate + H2O (R02300, EC 2.1.2.10). Catalysed by glycine cleavage system T protein (aminomethyltransferase): gcvT.

## Other genes on the map
  lpdA (ACT01A_11415): dihydrolipoyl dehydrogenase [K00382; EC 1.8.1.4]
  lpdA (ACT01A_14310): dihydrolipoyl dehydrogenase [K00382; EC 1.8.1.4]

The pathway described above: One carbon pool by folate - Baekduia sp. Peel2402
KEGG pathway baek00670
Class: Metabolism > Metabolism of cofactors and vitamins
